3-deoxy-D-manno-octulosonate biosynthesis in Gimesia aquarii

Class: Carbohydrate biosynthesis. Proteins placed by automatic annotation (unreviewed entries).

Sub-pathway: 3-deoxy-D-manno-octulosonate from D-ribulose 5-phosphate
Step 2 of 3: 3-deoxy-8-phosphooctulonate synthase (EC 2.5.1.55). Genes: kdsA (V202x_07230, A0A517WQ33)
  D-arabinose 5-phosphate + phosphoenolpyruvate + H2O = 3-deoxy-alpha-D-manno-2-octulosonate-8-phosphate + phosphate [RHEA:14053]
